Pathway: Glycolysis / Gluconeogenesis - Ruminococcus lactaris
KEGG pathway rlr00010
Organism: Ruminococcus lactaris (Prokaryotes > Bacteria > Clostridia > Mediterraneibacter)
Genes are placed on KEGG's reference pathway by orthology. The organism may not use every step.
Class: Metabolism > Carbohydrate metabolism

[Glycolysis (Embden-Meyerhof pathway), glucose => pyruvate (module M00001, complete in this genome)]
Step 1: alpha-D-Glucose => alpha-D-Glucose 6-phosphate. ATP + alpha-D-Glucose <=> ADP + alpha-D-Glucose 6-phosphate (R01786, EC 2.7.1.2). Catalysed by glucokinase: NQ541_08205.
Step 2: alpha-D-Glucose 6-phosphate <=> D-Fructose 6-phosphate (R13199, EC 5.3.1.9). Catalysed by glucose-6-phosphate isomerase: NQ541_00355.
Step 3: D-Fructose 6-phosphate => D-Fructose 1,6-bisphosphate. ATP + D-Fructose 6-phosphate <=> ADP + D-Fructose 1,6-bisphosphate (R00756, EC 2.7.1.11). Catalysed by 6-phosphofructokinase 1: pfkA (NQ541_10985), pfkA (NQ541_11260); ATP-dependent phosphofructokinase / diphosphate-dependent phosphofructokinase: NQ541_00145, NQ541_03060.
Step 4: D-Fructose 1,6-bisphosphate <=> Glycerone phosphate + D-Glyceraldehyde 3-phosphate (R01068, EC 4.1.2.13). Catalysed by fructose-bisphosphate aldolase, class II: fba (NQ541_01340).
Step 5: Glycerone phosphate <=> D-Glyceraldehyde 3-phosphate. D-Glyceraldehyde 3-phosphate <=> Glycerone phosphate (R01015, EC 5.3.1.1). Catalysed by triosephosphate isomerase (TIM): tpiA (NQ541_07235).
Step 6: D-Glyceraldehyde 3-phosphate <=> 3-Phospho-D-glyceroyl phosphate. D-Glyceraldehyde 3-phosphate + Orthophosphate + NAD+ <=> 3-Phospho-D-glyceroyl phosphate + NADH + H+ (R01061, EC 1.2.1.12). Catalysed by glyceraldehyde 3-phosphate dehydrogenase (phosphorylating): gap (NQ541_07245).
Step 7: 3-Phospho-D-glyceroyl phosphate <=> 3-Phospho-D-glycerate. ATP + 3-Phospho-D-glycerate <=> ADP + 3-Phospho-D-glyceroyl phosphate (R01512, EC 2.7.2.3). Catalysed by phosphoglycerate kinase: NQ541_07240.
Step 8: 3-Phospho-D-glycerate <=> 2-Phospho-D-glycerate. 2-Phospho-D-glycerate <=> 3-Phospho-D-glycerate (R01518, EC 5.4.2.12). Catalysed by 2,3-bisphosphoglycerate-independent phosphoglycerate mutase: gpmI (NQ541_07195).
Step 9: 2-Phospho-D-glycerate <=> Phosphoenolpyruvate. 2-Phospho-D-glycerate <=> Phosphoenolpyruvate + H2O (R00658, EC 4.2.1.11). Catalysed by enolase 1/2/3: eno (NQ541_04255).
Step 10: Phosphoenolpyruvate => Pyruvate. ATP + Pyruvate <=> ADP + Phosphoenolpyruvate (R00200, EC 2.7.1.40). Catalysed by pyruvate kinase: pyk (NQ541_03925).

[Further reactions]
Oxaloacetate => Phosphoenolpyruvate. ATP + Oxaloacetate <=> ADP + Phosphoenolpyruvate + CO2 (R00341, EC 4.1.1.49). Catalysed by phosphoenolpyruvate carboxykinase (ATP): pckA (NQ541_03695).
Pyruvate <=> Acetyl-CoA. 2 Reduced ferredoxin + Acetyl-CoA + CO2 + 2 H+ <=> 2 Oxidized ferredoxin + Pyruvate + CoA (R01196, EC 1.2.7.1). Catalysed by pyruvate-ferredoxin/flavodoxin oxidoreductase: nifJ (NQ541_09645).
alpha-D-Glucose <=> beta-D-Glucose (R01602, EC 5.1.3.3). Catalysed by aldose 1-epimerase: NQ541_07105.
beta-D-Glucose => beta-D-Glucose 6-phosphate. ATP + beta-D-Glucose <=> ADP + beta-D-Glucose 6-phosphate (R01600, EC 2.7.1.2). Catalysed by glucokinase: NQ541_08205.
alpha-D-Glucose 6-phosphate <=> beta-D-Glucose 6-phosphate (R02739, EC 5.3.1.9). Catalysed by glucose-6-phosphate isomerase: NQ541_00355.
alpha-D-Glucose 6-phosphate <=> beta-D-Fructose 6-phosphate (R02740, EC 5.3.1.9). Catalysed by glucose-6-phosphate isomerase: NQ541_00355.
D-Fructose 6-phosphate <=> D-Fructose 1,6-bisphosphate. Diphosphate + D-Fructose 6-phosphate <=> Orthophosphate + D-Fructose 1,6-bisphosphate (R00764, EC 2.7.1.90). Catalysed by ATP-dependent phosphofructokinase / diphosphate-dependent phosphofructokinase: NQ541_00145, NQ541_03060.
Pyruvate <=> Phosphoenolpyruvate. ATP + Pyruvate + Orthophosphate <=> AMP + Phosphoenolpyruvate + Diphosphate (R00206, EC 2.7.9.1). Catalysed by pyruvate, orthophosphate dikinase: ppdK (NQ541_02480).
Acetaldehyde <=> Acetate. Acetaldehyde + NAD+ + H2O <=> Acetate + NADH + H+ (R00710, EC 1.2.1.3). Catalysed by aldehyde dehydrogenase (NAD+): NQ541_03380.
(S)-Lactate <=> Pyruvate. (S)-Lactate + NAD+ <=> Pyruvate + NADH + H+ (R00703, EC 1.1.1.27). Catalysed by L-lactate dehydrogenase: NQ541_04165, NQ541_11220.
Ethanol <=> Acetaldehyde. Ethanol + NAD+ <=> Acetaldehyde + NADH + H+ (R00754, EC 1.1.1.1). Catalysed by acetaldehyde dehydrogenase / alcohol dehydrogenase: adhE (NQ541_02100).
D-Glucose 1-phosphate <=> alpha-D-Glucose 6-phosphate (R00959, EC 5.4.2.2). Catalysed by phosphoglucomutase: NQ541_11040.
D-Glucose => alpha-D-Glucose 6-phosphate. Protein N(pi)-phospho-L-histidine + D-Glucose <=> Protein histidine + alpha-D-Glucose 6-phosphate (R02738, EC 2.7.1.199). Catalysed by glucose PTS system EIICBA or EIICB component: NQ541_11420.

[Modules complete in this genome]
Glycolysis, core module involving three-carbon compounds (M00002)
Glycolysis (Embden-Meyerhof pathway), glucose => pyruvate (M00001)
Pyruvate oxidation, pyruvate => acetyl-CoA (M00307)
